Organism: Oryza sativa Kitaake
Source: MapMan bin assignment (PLAZA 5.0)

Genes assigned to this bin (2):
- OsKitaake04g186700
- OsKitaake02g244200

MapMan bin: Cell wall organisation > lignin > monolignol biosynthesis > hydroxycinnamoyl-CoA:quinate/shikimate O-hydroxycinnamoyltransferase (HCT)
Identifier: 21.6.1.1
Parent bin: Cell wall organisation > lignin > monolignol biosynthesis
